Organism: Salinivirga cyanobacteriivorans L21-Spi-D4, genome GCF_001443605.1 (Bacteroidota); 13 of 21 orthologous groups of one pathway present.

- SUI1, Translation initiation factor 1 (eIF-1/SUI1) (COG0023): L21SP5_RS01445 (WP_057951546.1, 115 aa)
- TufA, Translation elongation factor EF-Tu, a GTPase (COG0050): L21SP5_RS05535 (WP_057952290.1, 395 aa)
- Pth, Peptidyl-tRNA hydrolase (COG0193; EC 3.1.1.29): L21SP5_RS14480 (WP_057953923.1, 187 aa)
  an N-acyl-L-alpha-aminoacyl-tRNA + H2O = an N-acyl-L-amino acid + a tRNA + H(+)
- PrfA, Protein chain release factor RF1 (COG0216): L21SP5_RS11170 (WP_057954878.1, 358 aa)
- Efp, Translation elongation factor P (EF-P)/translation initiation factor 5A (eIF-5A) (COG0231): L21SP5_RS08635 (WP_057952859.1, 189 aa)
- Tsf, Translation elongation factor EF-Ts (COG0264): L21SP5_RS11470 (WP_057953380.1, 274 aa)
- InfC, Translation initiation factor IF-3 (COG0290): L21SP5_RS02620 (WP_081421419.1, 183 aa)
- InfA, Translation initiation factor IF-1 (COG0361): L21SP5_RS15085 (WP_057954037.1, 73 aa)
- FusA, Translation elongation factor EF-G, a GTPase (COG0480): L21SP5_RS05575 (WP_057952294.1, 719 aa), L21SP5_RS14970 (WP_057954015.1, 703 aa)
- InfB, Translation initiation factor IF-2, a GTPase (COG0532): L21SP5_RS09495 (WP_057953017.1, 969 aa)
- PrfB, Protein chain release factor PrfB (COG1186): L21SP5_RS12335 (WP_157754648.1, 363 aa), L21SP5_RS17440 (WP_057954466.1, 136 aa)
- eRF1, Peptide chain release factor 1 (eRF1) (COG1503): L21SP5_RS16250 (WP_057954256.1, 387 aa)
- PrfC, Peptide chain release factor RF-3 (COG4108): L21SP5_RS10660 (WP_057953230.1, 525 aa)
Not found in this genome: SUI2 (COG1093), GCD2 (COG1184), GCD7 (COG1601), TIF6 (COG1976), EFB1 (COG2092), SelB (COG3276), TEF1 (COG5256), GCD11 (COG5257)

Pathway or system: Translation factors.
